Tetrahydrofolate interconversion in Veillonella rodentium

Class: One-carbon metabolism. Proteins placed by automatic annotation (unreviewed entries).

Member: glycine hydroxymethyltransferase (EC 2.1.2.1). Genes: glyA (SAMEA44547418_01162, A0A239ZAG5)
  (6R)-5,10-methylene-5,6,7,8-tetrahydrofolate + glycine + H2O = (6S)-5,6,7,8-tetrahydrofolate + L-serine [RHEA:15481]
Member: methylenetetrahydrofolate reductase (NADH) (EC 1.5.1.54); methylenetetrahydrofolate reductase [NAD(P)H] (EC 1.5.1.20). Genes: metF (SAMEA44547418_01908, A0A239ZZ77)
  (6S)-5-methyl-5,6,7,8-tetrahydrofolate + NAD(+) = (6R)-5,10-methylene-5,6,7,8-tetrahydrofolate + NADH + H(+) [RHEA:19821]
Member: formate--tetrahydrofolate ligase (EC 6.3.4.3). Genes: fhs1 (SAMEA44547418_01371, A0A239ZID8)
  (6S)-5,6,7,8-tetrahydrofolate + formate + ATP = (6R)-10-formyltetrahydrofolate + ADP + phosphate [RHEA:20221]
Member: methenyltetrahydrofolate cyclohydrolase (EC 3.5.4.9); methylenetetrahydrofolate dehydrogenase (NADP(+)) (EC 1.5.1.5). Genes: folD (SAMEA44547418_01617, A0A239ZQL9)
  (6R)-5,10-methenyltetrahydrofolate + H2O = (6R)-10-formyltetrahydrofolate + H(+) [RHEA:23700]
  (6R)-5,10-methylene-5,6,7,8-tetrahydrofolate + NADP(+) = (6R)-5,10-methenyltetrahydrofolate + NADPH [RHEA:22812]
